Regulon: Thhalv10018950m.g targets
Species: Eutrema salsugineum
Database: PlantRegMap
Method: promoter motif matches that lie in conserved elements or pass the FunTFBS conservation filter

Targets with a functional binding site (FunTFBS) (556):
Thhalv10000131m.g, Thhalv10000163m.g, Thhalv10000296m.g, Thhalv10000409m.g, Thhalv10000520m.g, Thhalv10000560m.g, Thhalv10000779m.g, Thhalv10000799m.g, Thhalv10000859m.g, Thhalv10000983m.g, Thhalv10000988m.g, Thhalv10000994m.g, Thhalv10001008m.g, Thhalv10001041m.g, Thhalv10001114m.g, Thhalv10001293m.g, Thhalv10001313m.g, Thhalv10001400m.g, Thhalv10001452m.g, Thhalv10001467m.g, Thhalv10001474m.g, Thhalv10001494m.g, Thhalv10001534m.g, Thhalv10001670m.g, Thhalv10001688m.g,
Thhalv10001707m.g, Thhalv10001807m.g, Thhalv10001902m.g, Thhalv10001965m.g, Thhalv10002010m.g, Thhalv10002025m.g, Thhalv10002192m.g, Thhalv10002405m.g, Thhalv10002415m.g, Thhalv10002653m.g, Thhalv10002667m.g, Thhalv10002684m.g, Thhalv10002705m.g, Thhalv10002722m.g, Thhalv10002745m.g, Thhalv10002983m.g, Thhalv10003347m.g, Thhalv10003462m.g, Thhalv10003519m.g, Thhalv10003568m.g, Thhalv10003601m.g, Thhalv10003620m.g, Thhalv10003622m.g, Thhalv10003675m.g, Thhalv10003707m.g,
Thhalv10003717m.g, Thhalv10003721m.g, Thhalv10003722m.g, Thhalv10003747m.g, Thhalv10003755m.g, Thhalv10003756m.g, Thhalv10003777m.g, Thhalv10003880m.g, Thhalv10003932m.g, Thhalv10004006m.g, Thhalv10004145m.g, Thhalv10004176m.g, Thhalv10004249m.g, Thhalv10004291m.g, Thhalv10004311m.g, Thhalv10004334m.g, Thhalv10004411m.g, Thhalv10004426m.g, Thhalv10004482m.g, Thhalv10004489m.g, Thhalv10004547m.g, Thhalv10004738m.g, Thhalv10004815m.g, Thhalv10004826m.g, Thhalv10004921m.g,
Thhalv10004927m.g, Thhalv10004934m.g, Thhalv10004957m.g, Thhalv10005057m.g, Thhalv10005119m.g, Thhalv10005120m.g, Thhalv10005122m.g, Thhalv10005214m.g, Thhalv10005268m.g, Thhalv10005313m.g, Thhalv10005378m.g, Thhalv10005397m.g, Thhalv10005462m.g, Thhalv10005482m.g, Thhalv10005553m.g, Thhalv10005618m.g, Thhalv10005738m.g, Thhalv10005763m.g, Thhalv10005791m.g, Thhalv10005807m.g, Thhalv10005817m.g, Thhalv10005833m.g, Thhalv10005843m.g, Thhalv10005848m.g, Thhalv10005855m.g,
Thhalv10005880m.g, Thhalv10005921m.g, Thhalv10005924m.g, Thhalv10005930m.g, Thhalv10005935m.g, Thhalv10005943m.g, Thhalv10005957m.g, Thhalv10005978m.g, Thhalv10005995m.g, Thhalv10006008m.g, Thhalv10006093m.g, Thhalv10006188m.g, Thhalv10006204m.g, Thhalv10006260m.g, Thhalv10006263m.g, Thhalv10006265m.g, Thhalv10006290m.g, Thhalv10006293m.g, Thhalv10006320m.g, Thhalv10006335m.g, Thhalv10006378m.g, Thhalv10006519m.g, Thhalv10006526m.g, Thhalv10006531m.g, Thhalv10006540m.g,
Thhalv10006600m.g, Thhalv10006616m.g, Thhalv10006633m.g, Thhalv10006636m.g, Thhalv10006669m.g, Thhalv10006684m.g, Thhalv10006813m.g, Thhalv10006825m.g, Thhalv10006834m.g, Thhalv10006864m.g, Thhalv10006892m.g, Thhalv10006934m.g, Thhalv10006936m.g, Thhalv10006968m.g, Thhalv10007042m.g, Thhalv10007073m.g, Thhalv10007101m.g, Thhalv10007122m.g, Thhalv10007131m.g, Thhalv10007193m.g, Thhalv10007267m.g, Thhalv10007324m.g, Thhalv10007331m.g, Thhalv10007366m.g, Thhalv10007484m.g,
Thhalv10007618m.g, Thhalv10007635m.g, Thhalv10007706m.g, Thhalv10007735m.g, Thhalv10007759m.g, Thhalv10007763m.g, Thhalv10007861m.g, Thhalv10007868m.g, Thhalv10008061m.g, Thhalv10008408m.g, Thhalv10008416m.g, Thhalv10008417m.g, Thhalv10008464m.g, Thhalv10008472m.g, Thhalv10008509m.g, Thhalv10008540m.g, Thhalv10008599m.g, Thhalv10008762m.g, Thhalv10008869m.g, Thhalv10008897m.g, Thhalv10009003m.g, Thhalv10009044m.g, Thhalv10009062m.g, Thhalv10009078m.g, Thhalv10009082m.g,
Thhalv10009087m.g, Thhalv10009120m.g, Thhalv10009126m.g, Thhalv10009154m.g, Thhalv10009349m.g, Thhalv10009614m.g, Thhalv10009738m.g, Thhalv10009808m.g, Thhalv10010052m.g, Thhalv10010089m.g, Thhalv10010119m.g, Thhalv10010257m.g, Thhalv10010331m.g, Thhalv10010358m.g, Thhalv10010392m.g, Thhalv10010435m.g, Thhalv10010455m.g, Thhalv10010509m.g, Thhalv10010551m.g, Thhalv10010726m.g, Thhalv10010781m.g, Thhalv10010790m.g, Thhalv10010818m.g, Thhalv10010840m.g, Thhalv10010888m.g,
Thhalv10010894m.g, Thhalv10010994m.g, Thhalv10011147m.g, Thhalv10011240m.g, Thhalv10011279m.g, Thhalv10011361m.g, Thhalv10011387m.g, Thhalv10011425m.g, Thhalv10011447m.g, Thhalv10011462m.g, Thhalv10011507m.g, Thhalv10011518m.g, Thhalv10011553m.g, Thhalv10011569m.g, Thhalv10011632m.g, Thhalv10011646m.g, Thhalv10011651m.g, Thhalv10011661m.g, Thhalv10011741m.g, Thhalv10011801m.g, Thhalv10011878m.g, Thhalv10011894m.g, Thhalv10011934m.g, Thhalv10011982m.g, Thhalv10012428m.g,
Thhalv10012434m.g, Thhalv10012446m.g, Thhalv10012452m.g, Thhalv10012492m.g, Thhalv10012505m.g, Thhalv10012524m.g, Thhalv10012545m.g, Thhalv10012547m.g, Thhalv10012551m.g, Thhalv10012623m.g, Thhalv10012635m.g, Thhalv10012690m.g, Thhalv10012703m.g, Thhalv10012717m.g, Thhalv10012741m.g, Thhalv10012770m.g, Thhalv10012775m.g, Thhalv10012781m.g, Thhalv10012834m.g, Thhalv10012855m.g, Thhalv10012859m.g, Thhalv10012890m.g, Thhalv10012928m.g, Thhalv10012972m.g, Thhalv10012989m.g,
Thhalv10013010m.g, Thhalv10013015m.g, Thhalv10013030m.g, Thhalv10013046m.g, Thhalv10013089m.g, Thhalv10013096m.g, Thhalv10013175m.g, Thhalv10013183m.g, Thhalv10013197m.g, Thhalv10013208m.g, Thhalv10013235m.g, Thhalv10013313m.g, Thhalv10013321m.g, Thhalv10013369m.g, Thhalv10013473m.g, Thhalv10013638m.g, Thhalv10013819m.g, Thhalv10013844m.g, Thhalv10014126m.g, Thhalv10014142m.g, Thhalv10014247m.g, Thhalv10014286m.g, Thhalv10014396m.g, Thhalv10014433m.g, Thhalv10014439m.g,
Thhalv10014599m.g, Thhalv10014702m.g, Thhalv10014756m.g, Thhalv10014759m.g, Thhalv10014839m.g, Thhalv10014877m.g, Thhalv10014908m.g, Thhalv10014911m.g, Thhalv10014987m.g, Thhalv10015007m.g, Thhalv10015018m.g, Thhalv10015062m.g, Thhalv10015093m.g, Thhalv10015138m.g, Thhalv10015146m.g, Thhalv10015348m.g, Thhalv10015377m.g, Thhalv10015481m.g, Thhalv10015638m.g, Thhalv10015726m.g, Thhalv10015739m.g, Thhalv10015751m.g, Thhalv10015752m.g, Thhalv10015874m.g, Thhalv10016090m.g,
Thhalv10016132m.g, Thhalv10016217m.g, Thhalv10016327m.g, Thhalv10016452m.g, Thhalv10016605m.g, Thhalv10016650m.g, Thhalv10016704m.g, Thhalv10016718m.g, Thhalv10016762m.g, Thhalv10016824m.g, Thhalv10016908m.g, Thhalv10016954m.g, Thhalv10016975m.g, Thhalv10017004m.g, Thhalv10017019m.g, Thhalv10017033m.g, Thhalv10017059m.g, Thhalv10017144m.g, Thhalv10017166m.g, Thhalv10017225m.g, Thhalv10017264m.g, Thhalv10017304m.g, Thhalv10017311m.g, Thhalv10017332m.g, Thhalv10017366m.g,
Thhalv10017374m.g, Thhalv10017389m.g, Thhalv10017398m.g, Thhalv10017469m.g, Thhalv10017537m.g, Thhalv10017542m.g, Thhalv10017566m.g, Thhalv10017614m.g, Thhalv10017655m.g, Thhalv10017761m.g, Thhalv10017829m.g, Thhalv10017887m.g, Thhalv10017907m.g, Thhalv10017952m.g, Thhalv10017991m.g, Thhalv10017992m.g, Thhalv10018002m.g, Thhalv10018010m.g, Thhalv10018028m.g, Thhalv10018096m.g, Thhalv10018125m.g, Thhalv10018154m.g, Thhalv10018302m.g, Thhalv10018309m.g, Thhalv10018438m.g,
Thhalv10018458m.g, Thhalv10018463m.g, Thhalv10018593m.g, Thhalv10018752m.g, Thhalv10018783m.g, Thhalv10018832m.g, Thhalv10018859m.g, Thhalv10019057m.g, Thhalv10019112m.g, Thhalv10019144m.g, Thhalv10019162m.g, Thhalv10019226m.g, Thhalv10019247m.g, Thhalv10019262m.g, Thhalv10019312m.g, Thhalv10019368m.g, Thhalv10019387m.g, Thhalv10019410m.g, Thhalv10019498m.g, Thhalv10019705m.g, Thhalv10019809m.g, Thhalv10019901m.g, Thhalv10019926m.g, Thhalv10020017m.g, Thhalv10020025m.g,
Thhalv10020042m.g, Thhalv10020109m.g, Thhalv10020116m.g, Thhalv10020148m.g, Thhalv10020220m.g, Thhalv10020251m.g, Thhalv10020259m.g, Thhalv10020276m.g, Thhalv10020356m.g, Thhalv10020386m.g, Thhalv10020473m.g, Thhalv10020478m.g, Thhalv10020493m.g, Thhalv10020582m.g, Thhalv10020697m.g, Thhalv10020760m.g, Thhalv10020851m.g, Thhalv10020894m.g, Thhalv10020929m.g, Thhalv10020957m.g, Thhalv10021006m.g, Thhalv10021063m.g, Thhalv10021147m.g, Thhalv10021272m.g, Thhalv10021299m.g,
Thhalv10021300m.g, Thhalv10021403m.g, Thhalv10021410m.g, Thhalv10021489m.g, Thhalv10021528m.g, Thhalv10021582m.g, Thhalv10021708m.g, Thhalv10021713m.g, Thhalv10021722m.g, Thhalv10021735m.g, Thhalv10021770m.g, Thhalv10021791m.g, Thhalv10021815m.g, Thhalv10022057m.g, Thhalv10022091m.g, Thhalv10022147m.g, Thhalv10022167m.g, Thhalv10022364m.g, Thhalv10022439m.g, Thhalv10022486m.g, Thhalv10022509m.g, Thhalv10022665m.g, Thhalv10022672m.g, Thhalv10022683m.g, Thhalv10022701m.g,
Thhalv10022715m.g, Thhalv10022789m.g, Thhalv10022794m.g, Thhalv10022802m.g, Thhalv10022813m.g, Thhalv10022846m.g, Thhalv10022933m.g, Thhalv10022941m.g, Thhalv10023199m.g, Thhalv10023217m.g, Thhalv10023269m.g, Thhalv10023307m.g, Thhalv10023381m.g, Thhalv10023498m.g, Thhalv10023608m.g, Thhalv10023649m.g, Thhalv10023728m.g, Thhalv10023780m.g, Thhalv10023838m.g, Thhalv10023882m.g, Thhalv10023910m.g, Thhalv10024004m.g, Thhalv10024023m.g, Thhalv10024063m.g, Thhalv10024064m.g,
Thhalv10024105m.g, Thhalv10024179m.g, Thhalv10024195m.g, Thhalv10024299m.g, Thhalv10024307m.g, Thhalv10024329m.g, Thhalv10024340m.g, Thhalv10024347m.g, Thhalv10024349m.g, Thhalv10024363m.g, Thhalv10024383m.g, Thhalv10024385m.g, Thhalv10024416m.g, Thhalv10024417m.g, Thhalv10024429m.g, Thhalv10024450m.g, Thhalv10024556m.g, Thhalv10024586m.g, Thhalv10024642m.g, Thhalv10024708m.g, Thhalv10024873m.g, Thhalv10024880m.g, Thhalv10024882m.g, Thhalv10024909m.g, Thhalv10024990m.g,
Thhalv10025018m.g, Thhalv10025051m.g, Thhalv10025060m.g, Thhalv10025068m.g, Thhalv10025075m.g, Thhalv10025162m.g, Thhalv10025209m.g, Thhalv10025233m.g, Thhalv10025322m.g, Thhalv10025397m.g, Thhalv10025427m.g, Thhalv10025429m.g, Thhalv10025454m.g, Thhalv10025456m.g, Thhalv10025501m.g, Thhalv10025620m.g, Thhalv10025648m.g, Thhalv10025727m.g, Thhalv10025845m.g, Thhalv10025872m.g, Thhalv10025948m.g, Thhalv10026006m.g, Thhalv10026015m.g, Thhalv10026029m.g, Thhalv10026154m.g,
Thhalv10026182m.g, Thhalv10026238m.g, Thhalv10026269m.g, Thhalv10026291m.g, Thhalv10026300m.g, Thhalv10026344m.g, Thhalv10026350m.g, Thhalv10026477m.g, Thhalv10026479m.g, Thhalv10026567m.g, Thhalv10026571m.g, Thhalv10026643m.g, Thhalv10026659m.g, Thhalv10026681m.g, Thhalv10026737m.g, Thhalv10026864m.g, Thhalv10026945m.g, Thhalv10026962m.g, Thhalv10026976m.g, Thhalv10027039m.g, Thhalv10027154m.g, Thhalv10027283m.g, Thhalv10027381m.g, Thhalv10027419m.g, Thhalv10027490m.g,
Thhalv10027503m.g, Thhalv10027818m.g, Thhalv10027864m.g, Thhalv10027943m.g, Thhalv10027983m.g, Thhalv10028098m.g, Thhalv10028149m.g, Thhalv10028173m.g, Thhalv10028317m.g, Thhalv10028387m.g, Thhalv10028394m.g, Thhalv10028395m.g, Thhalv10028404m.g, Thhalv10028405m.g, Thhalv10028426m.g, Thhalv10028440m.g, Thhalv10028531m.g, Thhalv10028535m.g, Thhalv10028571m.g, Thhalv10028603m.g, Thhalv10028678m.g, Thhalv10028723m.g, Thhalv10028820m.g, Thhalv10028829m.g, Thhalv10028903m.g,
Thhalv10028923m.g, Thhalv10028928m.g, Thhalv10028946m.g, Thhalv10029039m.g, Thhalv10029067m.g, Thhalv10029123m.g

Targets with a motif in a conserved element (762):
Thhalv10002106m.g, Thhalv10016202m.g, Thhalv10005306m.g, Thhalv10022081m.g, Thhalv10006615m.g, Thhalv10004345m.g, Thhalv10023511m.g, Thhalv10019875m.g, Thhalv10006844m.g, Thhalv10025468m.g, Thhalv10016481m.g, Thhalv10026144m.g, Thhalv10017715m.g, Thhalv10024033m.g, Thhalv10017773m.g, Thhalv10027745m.g, Thhalv10001189m.g, Thhalv10021717m.g, Thhalv10025283m.g, Thhalv10024142m.g, Thhalv10022488m.g, Thhalv10016164m.g, Thhalv10008507m.g, Thhalv10007728m.g, Thhalv10009096m.g,
Thhalv10003254m.g, Thhalv10001845m.g, Thhalv10022834m.g, Thhalv10011054m.g, Thhalv10014892m.g, Thhalv10028367m.g, Thhalv10010628m.g, Thhalv10017218m.g, Thhalv10017998m.g, Thhalv10014493m.g, Thhalv10003725m.g, Thhalv10024902m.g, Thhalv10024245m.g, Thhalv10004692m.g, Thhalv10016419m.g, Thhalv10016302m.g, Thhalv10007090m.g, Thhalv10000052m.g, Thhalv10017416m.g, Thhalv10024325m.g, Thhalv10005222m.g, Thhalv10020214m.g, Thhalv10015677m.g, Thhalv10020479m.g, Thhalv10008542m.g,
Thhalv10018796m.g, Thhalv10013604m.g, Thhalv10019956m.g, Thhalv10022567m.g, Thhalv10017704m.g, Thhalv10014966m.g, Thhalv10005369m.g, Thhalv10020936m.g, Thhalv10003050m.g, Thhalv10016165m.g, Thhalv10004535m.g, Thhalv10010281m.g, Thhalv10026639m.g, Thhalv10021899m.g, Thhalv10004412m.g, Thhalv10003202m.g, Thhalv10028497m.g, Thhalv10000911m.g, Thhalv10006752m.g, Thhalv10016152m.g, Thhalv10004883m.g, Thhalv10000734m.g, Thhalv10012864m.g, Thhalv10027061m.g, Thhalv10012400m.g,
Thhalv10024955m.g, Thhalv10016196m.g, Thhalv10011544m.g, Thhalv10016110m.g, Thhalv10009562m.g, Thhalv10011158m.g, Thhalv10011362m.g, Thhalv10028806m.g, Thhalv10015571m.g, Thhalv10003110m.g, Thhalv10004298m.g, Thhalv10012237m.g, Thhalv10025900m.g, Thhalv10025127m.g, Thhalv10014293m.g, Thhalv10024188m.g, Thhalv10007337m.g, Thhalv10022270m.g, Thhalv10008352m.g, Thhalv10018990m.g, Thhalv10005707m.g, Thhalv10023788m.g, Thhalv10015856m.g, Thhalv10020708m.g, Thhalv10003871m.g,
Thhalv10028893m.g, Thhalv10027617m.g, Thhalv10005819m.g, Thhalv10000177m.g, Thhalv10021236m.g, Thhalv10001908m.g, Thhalv10023633m.g, Thhalv10001776m.g, Thhalv10005363m.g, Thhalv10003522m.g, Thhalv10003612m.g, Thhalv10005195m.g, Thhalv10016023m.g, Thhalv10022141m.g, Thhalv10010506m.g, Thhalv10014736m.g, Thhalv10021423m.g, Thhalv10027958m.g, Thhalv10014130m.g, Thhalv10006843m.g, Thhalv10007268m.g, Thhalv10022574m.g, Thhalv10017142m.g, Thhalv10016037m.g, Thhalv10011026m.g,
Thhalv10018521m.g, Thhalv10008079m.g, Thhalv10020210m.g, Thhalv10002470m.g, Thhalv10026098m.g, Thhalv10017429m.g, Thhalv10002918m.g, Thhalv10016158m.g, Thhalv10011308m.g, Thhalv10016679m.g, Thhalv10028651m.g, Thhalv10016422m.g, Thhalv10017061m.g, Thhalv10022570m.g, Thhalv10000376m.g, Thhalv10028400m.g, Thhalv10026036m.g, Thhalv10024996m.g, Thhalv10017391m.g, Thhalv10000449m.g, Thhalv10014363m.g, Thhalv10015949m.g, Thhalv10027638m.g, Thhalv10028540m.g, Thhalv10002977m.g,
Thhalv10025342m.g, Thhalv10029174m.g, Thhalv10028867m.g, Thhalv10020646m.g, Thhalv10004428m.g, Thhalv10017741m.g, Thhalv10021159m.g, Thhalv10021049m.g, Thhalv10028598m.g, Thhalv10013161m.g, Thhalv10026066m.g, Thhalv10028188m.g, Thhalv10028386m.g, Thhalv10022129m.g, Thhalv10006612m.g, Thhalv10025988m.g, Thhalv10002414m.g, Thhalv10013615m.g, Thhalv10022795m.g, Thhalv10016082m.g, Thhalv10012563m.g, Thhalv10024758m.g, Thhalv10009722m.g, Thhalv10016239m.g, Thhalv10017662m.g,
Thhalv10006084m.g, Thhalv10014432m.g, Thhalv10023293m.g, Thhalv10024536m.g, Thhalv10022837m.g, Thhalv10003945m.g, Thhalv10029296m.g, Thhalv10016159m.g, Thhalv10009726m.g, Thhalv10027376m.g, Thhalv10027686m.g, Thhalv10028279m.g, Thhalv10022251m.g, Thhalv10028994m.g, Thhalv10028937m.g, Thhalv10003260m.g, Thhalv10008433m.g, Thhalv10008976m.g, Thhalv10018512m.g, Thhalv10010291m.g, Thhalv10022841m.g, Thhalv10017034m.g, Thhalv10015192m.g, Thhalv10013637m.g, Thhalv10004267m.g,
Thhalv10022191m.g, Thhalv10028241m.g, Thhalv10007844m.g, Thhalv10025433m.g, Thhalv10029415m.g, Thhalv10001058m.g, Thhalv10017049m.g, Thhalv10004748m.g, Thhalv10002883m.g, Thhalv10006107m.g, Thhalv10022361m.g, Thhalv10027096m.g, Thhalv10029260m.g, Thhalv10010171m.g, Thhalv10020806m.g, Thhalv10006698m.g, Thhalv10000684m.g, Thhalv10019781m.g, Thhalv10013746m.g, Thhalv10003562m.g, Thhalv10025832m.g, Thhalv10019951m.g, Thhalv10006272m.g, Thhalv10028306m.g, Thhalv10017027m.g,
Thhalv10026873m.g, Thhalv10002020m.g, Thhalv10003636m.g, Thhalv10010682m.g, Thhalv10006717m.g, Thhalv10024723m.g, Thhalv10027423m.g, Thhalv10003815m.g, Thhalv10011932m.g, Thhalv10019542m.g, Thhalv10005090m.g, Thhalv10014998m.g, Thhalv10016901m.g, Thhalv10010249m.g, Thhalv10028968m.g, Thhalv10006747m.g, Thhalv10012511m.g, Thhalv10009006m.g, Thhalv10010405m.g, Thhalv10009728m.g, Thhalv10005235m.g, Thhalv10020323m.g, Thhalv10014454m.g, Thhalv10016987m.g, Thhalv10001876m.g,
Thhalv10022555m.g, Thhalv10011299m.g, Thhalv10012556m.g, Thhalv10024574m.g, Thhalv10016994m.g, Thhalv10022870m.g, Thhalv10016950m.g, Thhalv10012906m.g, Thhalv10025336m.g, Thhalv10021532m.g, Thhalv10001946m.g, Thhalv10027951m.g, Thhalv10003992m.g, Thhalv10012440m.g, Thhalv10006598m.g, Thhalv10023236m.g, Thhalv10009461m.g, Thhalv10008618m.g, Thhalv10017840m.g, Thhalv10006259m.g, Thhalv10020375m.g, Thhalv10002843m.g, Thhalv10003450m.g, Thhalv10013822m.g, Thhalv10003533m.g,
Thhalv10015819m.g, Thhalv10029404m.g, Thhalv10013251m.g, Thhalv10004120m.g, Thhalv10021626m.g, Thhalv10010118m.g, Thhalv10018688m.g, Thhalv10023327m.g, Thhalv10027697m.g, Thhalv10017131m.g, Thhalv10011234m.g, Thhalv10008187m.g, Thhalv10004504m.g, Thhalv10010974m.g, Thhalv10004042m.g, Thhalv10017454m.g, Thhalv10021862m.g, Thhalv10020633m.g, Thhalv10005002m.g, Thhalv10016425m.g, Thhalv10024831m.g, Thhalv10020224m.g, Thhalv10018672m.g, Thhalv10008183m.g, Thhalv10021929m.g,
Thhalv10025800m.g, Thhalv10026695m.g, Thhalv10022408m.g, Thhalv10015337m.g, Thhalv10028669m.g, Thhalv10016966m.g, Thhalv10007745m.g, Thhalv10010429m.g, Thhalv10025077m.g, Thhalv10007812m.g, Thhalv10013516m.g, Thhalv10005280m.g, Thhalv10022322m.g, Thhalv10008726m.g, Thhalv10022071m.g, Thhalv10012680m.g, Thhalv10014662m.g, Thhalv10005081m.g, Thhalv10010256m.g, Thhalv10022660m.g, Thhalv10025547m.g, Thhalv10003974m.g, Thhalv10014022m.g, Thhalv10020005m.g, Thhalv10020764m.g,
Thhalv10004257m.g, Thhalv10008404m.g, Thhalv10013826m.g, Thhalv10019900m.g, Thhalv10001355m.g, Thhalv10018726m.g, Thhalv10024656m.g, Thhalv10024657m.g, Thhalv10000415m.g, Thhalv10026541m.g, Thhalv10018119m.g, Thhalv10004012m.g, Thhalv10017089m.g, Thhalv10017202m.g, Thhalv10003924m.g, Thhalv10028709m.g, Thhalv10012153m.g, Thhalv10027743m.g, Thhalv10013107m.g, Thhalv10007347m.g, Thhalv10001435m.g, Thhalv10011060m.g, Thhalv10012809m.g, Thhalv10002739m.g, Thhalv10015777m.g,
Thhalv10027003m.g, Thhalv10000075m.g, Thhalv10001392m.g, Thhalv10015290m.g, Thhalv10007628m.g, Thhalv10012922m.g, Thhalv10014965m.g, Thhalv10004825m.g, Thhalv10026258m.g, Thhalv10021711m.g, Thhalv10016184m.g, Thhalv10015027m.g, Thhalv10003609m.g, Thhalv10016386m.g, Thhalv10012500m.g, Thhalv10026290m.g, Thhalv10006552m.g, Thhalv10013526m.g, Thhalv10000630m.g, Thhalv10029182m.g, Thhalv10029476m.g, Thhalv10022939m.g, Thhalv10014150m.g, Thhalv10019822m.g, Thhalv10021800m.g,
Thhalv10003883m.g, Thhalv10027020m.g, Thhalv10028304m.g, Thhalv10010937m.g, Thhalv10000965m.g, Thhalv10008016m.g, Thhalv10028442m.g, Thhalv10015354m.g, Thhalv10006547m.g, Thhalv10004568m.g, Thhalv10000105m.g, Thhalv10018132m.g, Thhalv10024849m.g, Thhalv10027875m.g, Thhalv10001919m.g, Thhalv10009759m.g, Thhalv10027952m.g, Thhalv10008382m.g, Thhalv10013619m.g, Thhalv10007399m.g, Thhalv10001479m.g, Thhalv10003781m.g, Thhalv10006315m.g, Thhalv10018872m.g, Thhalv10011289m.g,
Thhalv10026315m.g, Thhalv10027186m.g, Thhalv10014652m.g, Thhalv10021789m.g, Thhalv10016750m.g, Thhalv10017989m.g, Thhalv10021942m.g, Thhalv10021712m.g, Thhalv10013479m.g, Thhalv10001791m.g, Thhalv10018643m.g, Thhalv10006699m.g, Thhalv10010703m.g, Thhalv10018148m.g, Thhalv10027627m.g, Thhalv10004793m.g, Thhalv10022314m.g, Thhalv10024189m.g, Thhalv10005766m.g, Thhalv10017434m.g, Thhalv10007978m.g, Thhalv10019878m.g, Thhalv10026504m.g, Thhalv10000737m.g, Thhalv10006956m.g,
Thhalv10013299m.g, Thhalv10024324m.g, Thhalv10006065m.g, Thhalv10026565m.g, Thhalv10016896m.g, Thhalv10012644m.g, Thhalv10021296m.g, Thhalv10012854m.g, Thhalv10003521m.g, Thhalv10026053m.g, Thhalv10006506m.g, Thhalv10012983m.g, Thhalv10017093m.g, Thhalv10010616m.g, Thhalv10018280m.g, Thhalv10027598m.g, Thhalv10002236m.g, Thhalv10001606m.g, Thhalv10008200m.g, Thhalv10021019m.g, Thhalv10013073m.g, Thhalv10019381m.g, Thhalv10005065m.g, Thhalv10029077m.g, Thhalv10023428m.g,
Thhalv10019442m.g, Thhalv10010142m.g, Thhalv10026507m.g, Thhalv10000743m.g, Thhalv10019704m.g, Thhalv10028403m.g, Thhalv10025270m.g, Thhalv10020561m.g, Thhalv10013945m.g, Thhalv10009302m.g, Thhalv10023287m.g, Thhalv10011106m.g, Thhalv10027602m.g, Thhalv10026127m.g, Thhalv10022436m.g, Thhalv10006355m.g, Thhalv10000224m.g, Thhalv10002462m.g, Thhalv10013588m.g, Thhalv10008588m.g, Thhalv10017615m.g, Thhalv10025668m.g, Thhalv10004920m.g, Thhalv10018976m.g, Thhalv10001724m.g,
Thhalv10000207m.g, Thhalv10001459m.g, Thhalv10027989m.g, Thhalv10002381m.g, Thhalv10027162m.g, Thhalv10009639m.g, Thhalv10002404m.g, Thhalv10008170m.g, Thhalv10021641m.g, Thhalv10003873m.g, Thhalv10019983m.g, Thhalv10001921m.g, Thhalv10019677m.g, Thhalv10006002m.g, Thhalv10008280m.g, Thhalv10024580m.g, Thhalv10009186m.g, Thhalv10005736m.g, Thhalv10009092m.g, Thhalv10024186m.g, Thhalv10001330m.g, Thhalv10021120m.g, Thhalv10012863m.g, Thhalv10015821m.g, Thhalv10014057m.g,
Thhalv10015095m.g, Thhalv10004666m.g, Thhalv10019860m.g, Thhalv10018335m.g, Thhalv10003420m.g, Thhalv10005004m.g, Thhalv10018183m.g, Thhalv10025306m.g, Thhalv10000945m.g, Thhalv10019903m.g, Thhalv10006771m.g, Thhalv10021998m.g, Thhalv10029130m.g, Thhalv10025799m.g, Thhalv10024204m.g, Thhalv10028736m.g, Thhalv10026959m.g, Thhalv10015685m.g, Thhalv10008650m.g, Thhalv10021760m.g, Thhalv10024407m.g, Thhalv10016861m.g, Thhalv10021484m.g, Thhalv10005703m.g, Thhalv10024271m.g,
Thhalv10012447m.g, Thhalv10015497m.g, Thhalv10019024m.g, Thhalv10004846m.g, Thhalv10002142m.g, Thhalv10023617m.g, Thhalv10008153m.g, Thhalv10027654m.g, Thhalv10025566m.g, Thhalv10004268m.g, Thhalv10020687m.g, Thhalv10010801m.g, Thhalv10014365m.g, Thhalv10016841m.g, Thhalv10008443m.g, Thhalv10009692m.g, Thhalv10006094m.g, Thhalv10005986m.g, Thhalv10016582m.g, Thhalv10002229m.g, Thhalv10001283m.g, Thhalv10028934m.g, Thhalv10001399m.g, Thhalv10028463m.g, Thhalv10012715m.g,
Thhalv10015303m.g, Thhalv10000194m.g, Thhalv10008384m.g, Thhalv10018890m.g, Thhalv10017400m.g, Thhalv10015830m.g, Thhalv10003954m.g, Thhalv10028308m.g, Thhalv10017802m.g, Thhalv10022119m.g, Thhalv10009390m.g, Thhalv10021597m.g, Thhalv10019777m.g, Thhalv10019871m.g, Thhalv10020296m.g, Thhalv10006256m.g, Thhalv10026524m.g, Thhalv10022301m.g, Thhalv10004865m.g, Thhalv10017372m.g, Thhalv10028526m.g, Thhalv10006661m.g, Thhalv10003177m.g, Thhalv10021368m.g, Thhalv10016919m.g,
Thhalv10020471m.g, Thhalv10021116m.g, Thhalv10015388m.g, Thhalv10008924m.g, Thhalv10016532m.g, Thhalv10017490m.g, Thhalv10011527m.g, Thhalv10016753m.g, Thhalv10026573m.g, Thhalv10004284m.g, Thhalv10019450m.g, Thhalv10001760m.g, Thhalv10004902m.g, Thhalv10026023m.g, Thhalv10012549m.g, Thhalv10003268m.g, Thhalv10022820m.g, Thhalv10028365m.g, Thhalv10009381m.g, Thhalv10008085m.g, Thhalv10016157m.g, Thhalv10021000m.g, Thhalv10007071m.g, Thhalv10005183m.g, Thhalv10021858m.g,
Thhalv10011961m.g, Thhalv10020173m.g, Thhalv10025966m.g, Thhalv10011172m.g, Thhalv10004197m.g, Thhalv10028424m.g, Thhalv10016510m.g, Thhalv10018983m.g, Thhalv10019534m.g, Thhalv10016933m.g, Thhalv10019668m.g, Thhalv10016755m.g, Thhalv10017893m.g, Thhalv10017981m.g, Thhalv10000802m.g, Thhalv10028321m.g, Thhalv10029308m.g, Thhalv10014347m.g, Thhalv10027662m.g, Thhalv10016624m.g, Thhalv10018546m.g, Thhalv10025311m.g, Thhalv10005656m.g, Thhalv10014252m.g, Thhalv10024314m.g,
Thhalv10014607m.g, Thhalv10002146m.g, Thhalv10008237m.g, Thhalv10026183m.g, Thhalv10013628m.g, Thhalv10005423m.g, Thhalv10000328m.g, Thhalv10021777m.g, Thhalv10008064m.g, Thhalv10025733m.g, Thhalv10026997m.g, Thhalv10026375m.g, Thhalv10022785m.g, Thhalv10010070m.g, Thhalv10010115m.g, Thhalv10010093m.g, Thhalv10020422m.g, Thhalv10004730m.g, Thhalv10013741m.g, Thhalv10017908m.g, Thhalv10013224m.g, Thhalv10026003m.g, Thhalv10018970m.g, Thhalv10001184m.g, Thhalv10002371m.g,
Thhalv10014458m.g, Thhalv10027094m.g, Thhalv10026757m.g, Thhalv10003390m.g, Thhalv10019211m.g, Thhalv10023669m.g, Thhalv10008580m.g, Thhalv10017809m.g, Thhalv10017778m.g, Thhalv10017189m.g, Thhalv10023408m.g, Thhalv10004770m.g, Thhalv10005973m.g, Thhalv10009765m.g, Thhalv10022867m.g, Thhalv10012987m.g, Thhalv10015877m.g, Thhalv10017751m.g, Thhalv10006371m.g, Thhalv10028589m.g, Thhalv10001321m.g, Thhalv10015583m.g, Thhalv10019887m.g, Thhalv10003808m.g, Thhalv10016446m.g,
Thhalv10006898m.g, Thhalv10004150m.g, Thhalv10007729m.g, Thhalv10005841m.g, Thhalv10001531m.g, Thhalv10015266m.g, Thhalv10008524m.g, Thhalv10015546m.g, Thhalv10016427m.g, Thhalv10002689m.g, Thhalv10014214m.g, Thhalv10024971m.g, Thhalv10005481m.g, Thhalv10006952m.g, Thhalv10010401m.g, Thhalv10017709m.g, Thhalv10023651m.g, Thhalv10021437m.g, Thhalv10024206m.g, Thhalv10011305m.g, Thhalv10028949m.g, Thhalv10026385m.g, Thhalv10019905m.g, Thhalv10010918m.g, Thhalv10006783m.g,
Thhalv10028700m.g, Thhalv10000925m.g, Thhalv10023221m.g, Thhalv10015017m.g, Thhalv10006173m.g, Thhalv10003900m.g, Thhalv10017660m.g, Thhalv10025338m.g, Thhalv10000331m.g, Thhalv10000790m.g, Thhalv10022869m.g, Thhalv10007551m.g, Thhalv10016197m.g, Thhalv10017386m.g, Thhalv10028803m.g, Thhalv10025465m.g, Thhalv10006532m.g, Thhalv10022519m.g, Thhalv10022366m.g, Thhalv10002526m.g, Thhalv10010591m.g, Thhalv10013955m.g, Thhalv10001668m.g, Thhalv10016173m.g, Thhalv10006810m.g,
Thhalv10008955m.g, Thhalv10002711m.g, Thhalv10015832m.g, Thhalv10023426m.g, Thhalv10018444m.g, Thhalv10010054m.g, Thhalv10020184m.g, Thhalv10020558m.g, Thhalv10023918m.g, Thhalv10018815m.g, Thhalv10025390m.g, Thhalv10021157m.g, Thhalv10002296m.g, Thhalv10010779m.g, Thhalv10006007m.g, Thhalv10021074m.g, Thhalv10004147m.g, Thhalv10000110m.g, Thhalv10022556m.g, Thhalv10007999m.g, Thhalv10005386m.g, Thhalv10000776m.g, Thhalv10020353m.g, Thhalv10027377m.g, Thhalv10013736m.g,
Thhalv10019495m.g, Thhalv10000744m.g, Thhalv10011454m.g, Thhalv10024479m.g, Thhalv10002122m.g, Thhalv10015784m.g, Thhalv10026666m.g, Thhalv10028586m.g, Thhalv10010595m.g, Thhalv10001894m.g, Thhalv10022281m.g, Thhalv10024312m.g
